Response to salinity

Organism: Secale cereale
Source: Plant Reactome R-SCR-9638808

Inferred computationally, by protein orthology, from the curated rice pathway; names of forms and residue numbers follow that pathway's proteins.

Parent pathway: Responses to stimuli: abiotic stimuli and stresses
Child pathways:
- Abscisic acid (ABA) mediated signaling
- TF network involved in salinity response

Participating genes (sub-pathways included) (31): SECCE1Rv1G0038050, SECCE1Rv1G0039460, SECCE1Rv1G0044460, SECCE1Rv1G0051090, SECCE1Rv1G0063390, SECCE2Rv1G0101440, SECCE2Rv1G0104900, SECCE2Rv1G0116140, SECCE2Rv1G0122590, SECCE2Rv1G0128630, SECCE3Rv1G0189330, SECCE3Rv1G0195620, SECCE3Rv1G0195630, SECCE3Rv1G0197430, SECCE3Rv1G0198170, SECCE3Rv1G0199620, SECCE3Rv1G0204240, SECCE4Rv1G0224140, SECCE5Rv1G0323840, SECCE5Rv1G0340660, SECCE5Rv1G0354670, SECCE6Rv1G0387780, SECCE6Rv1G0402380, SECCE6Rv1G0438460, SECCE7Rv1G0464480, SECCE7Rv1G0477360, SECCE7Rv1G0478940, SECCE7Rv1G0480100, SECCE7Rv1G0482610, SECCEUnv1G0533120, SECCEUnv1G0558270